Prephenate biosynthesis in Faucicola atlantae

Class: Metabolic intermediate biosynthesis. Proteins placed by automatic annotation (unreviewed entries).

Sub-pathway: prephenate from chorismate
Step 1 of 1: chorismate mutase (EC 5.4.99.5); prephenate dehydratase (EC 4.2.1.51). Genes: A9306_07535 (A0A1B8QEV7)
  chorismate = prephenate [RHEA:13897]
  prephenate + H(+) = 3-phenylpyruvate + CO2 + H2O [RHEA:21648]
